Protoporphyrin-IX biosynthesis in Arenimonas composti TR7-09 = DSM 18010

Class: Porphyrin-containing compound metabolism. Proteins placed by automatic annotation (unreviewed entries).

Sub-pathway: 5-aminolevulinate from L-glutamyl-tRNA(Glu)
Step 1 of 2: glutamyl-tRNA reductase (EC 1.2.1.70). Genes: hemA (P873_03905, A0A091BH31)
  (S)-4-amino-5-oxopentanoate + tRNA(Glu) + NADP(+) = L-glutamyl-tRNA(Glu) + NADPH + H(+) [RHEA:12344]
Step 2 of 2: glutamate-1-semialdehyde 2,1-aminomutase (EC 5.4.3.8). Genes: hemL (P873_11860, A0A091B907)
  (S)-4-amino-5-oxopentanoate = 5-aminolevulinate [RHEA:14265]

Sub-pathway: coproporphyrinogen-III from 5-aminolevulinate
Step 1 of 4: porphobilinogen synthase (EC 4.2.1.24). Genes: P873_05250 (A0A091BGB9)
  2 5-aminolevulinate = porphobilinogen + 2 H2O + H(+) [RHEA:24064]
Step 2 of 4: hydroxymethylbilane synthase (EC 2.5.1.61). Genes: hemC (P873_08830, A0A091BBD9)
  4 porphobilinogen + H2O = hydroxymethylbilane + 4 NH4(+) [RHEA:13185]
Step 3 of 4: uroporphyrinogen-III synthase (EC 4.2.1.75). Genes: P873_05605 (A0A091BFX0)
  hydroxymethylbilane = uroporphyrinogen III + H2O [RHEA:18965]
Step 4 of 4: uroporphyrinogen decarboxylase (EC 4.1.1.37). Genes: hemE (P873_13190, A0A091BAZ7)
  uroporphyrinogen III + 4 H(+) = coproporphyrinogen III + 4 CO2 [RHEA:19865]

Sub-pathway: protoporphyrinogen-IX from coproporphyrinogen-III (AdoMet route)
Step 1 of 1: coproporphyrinogen dehydrogenase (EC 1.3.98.3). Genes: P873_04465 (A0A091BHY4)
  coproporphyrinogen III + 2 S-adenosyl-L-methionine = protoporphyrinogen IX + 2 5'-deoxyadenosine + 2 L-methionine + 2 CO2 [RHEA:15425]

Sub-pathway: protoporphyrinogen-IX from coproporphyrinogen-III (O2 route)
Step 1 of 1: coproporphyrinogen oxidase (EC 1.3.3.3). Genes: hemF (P873_08415, A0A091BBN2)
  coproporphyrinogen III + O2 + 2 H(+) = protoporphyrinogen IX + 2 CO2 + 2 H2O [RHEA:18257]

Sub-pathway: protoporphyrin-IX from protoporphyrinogen-IX
Step 1 of 1. Genes: P873_14470 (A0A091B5C9), P873_02460 (A0A091BLV8)
  protoporphyrinogen IX + 3 A = protoporphyrin IX + 3 AH2 [RHEA:62000]
